Predicted complex ADNP-ADNP2-CBX1-CBX3 and others
Organism: Homo sapiens
Complex Portal accession: CPX-23331

Components:
- CBX5 (Chromobox protein homolog 5, UniProt P45973)
- CBX1 (Chromobox protein homolog 1, UniProt P83916)
- CBX3 (Chromobox protein homolog 3, UniProt Q13185)
- ZNF776 (Zinc finger protein 776, UniProt Q68DI1)
- ADNP2 (Activity-dependent neuroprotector homeobox protein 2, UniProt Q6IQ32)
- ZNF280C (Zinc finger protein 280C, UniProt Q8ND82)
- ADNP (Activity-dependent neuroprotector homeobox protein, UniProt Q9H2P0)
- SUV39H2 (Histone-lysine N-methyltransferase SUV39H2, UniProt Q9H5I1)
- ZNF581 (Zinc finger protein 581, UniProt Q9P0T4)

hu.MAP: huMAP3_09071.1
Evidence: machine learning method evidence used in automatic assertion (ECO:0008004)